A KEGG organism pathway
Organism: Eleginops maclovinus (Patagonian blennie) (Eukaryotes > Animals > Fishes > other Teleostei)
The steps and any description are KEGG's general ones. This genome's genes are matched to them by orthology.

[Interactions and regulation (reference wiring, genes placed by orthology)]
- hgs binds tsg101a.
- ppiaa/134868228 [PPIA]/134868514 [PPIA] binds tnpo3.
- tnpo3 binds cpsf6/134862944 [CPSF6_7].
- cpsf6/134862944 [CPSF6_7] binds tnpo3.
- tnpo3 binds ppiaa/134868228 [PPIA]/134868514 [PPIA].
- ran binds xpo1b/xpo1a.
- aff4 binds cdk9, ccnt2b/ccnt1/ccnt2a and mllt1a/mllt3.
- cdk9 phosphorylates nelfa/nelfb/nelfcd and supt4h1/supt5h.

[Genes]
- furinb (134859675): furin (paired basic amino acid cleaving enzyme) b [K01349; EC 3.4.21.75]
- furina (134863162): furin (paired basic amino acid cleaving enzyme) a [K01349; EC 3.4.21.75]
- cdk9 (134868421): cyclin-dependent kinase 9 [K02211; EC 2.7.11.22, 2.7.11.23]
- 134868228: peptidyl-prolyl cis-trans isomerase-like [K03767; EC 5.2.1.8]
- 134868514: peptidyl-prolyl cis-trans isomerase-like [K03767; EC 5.2.1.8]
- ppiaa (134873780): peptidyl-prolyl cis-trans isomerase A [K03767; EC 5.2.1.8]
- 134861342: C-C chemokine receptor type 5 [K04180]
- 134865487: C-X-C chemokine receptor type 4 [K04189]
- cxcr4b (134867513): C-X-C chemokine receptor type 4 [K04189]
- crebbpa (134864842): LOW QUALITY PROTEIN: CREB-binding protein [K04498; EC 2.3.1.48]
- ep300a (134870812): LOW QUALITY PROTEIN: histone acetyltransferase p300 [K04498; EC 2.3.1.48]
- ep300b (134877631): histone acetyltransferase p300 isoform X1 [K04498; EC 2.3.1.48]
- crebbpb (134878039): CREB binding protein b isoform X1 [K04498; EC 2.3.1.48]
- kat2b (134875084): histone acetyltransferase KAT2B isoform X1 [K06062; EC 2.3.1.48]
- kat2a (134877679): histone acetyltransferase KAT2A [K06062; EC 2.3.1.48]
- cd4-1 (134861266): T-cell surface glycoprotein CD4 [K06454]
- ran (134860207): GTP-binding nuclear protein Ran [K07936]
- pin1 (134864384): peptidyl-prolyl cis-trans isomerase NIMA-interacting 1 [K09578; EC 5.2.1.8]
- map1aa (134863756): microtubule-associated protein 1A isoform X1 [K10429]
- map1b (134868850): microtubule-associated protein 1B isoform X1 [K10429]
- 134869852: LOW QUALITY PROTEIN: microtubule-associated protein 1B-like [K10429]
- map1ab (134879578): microtubule-associated protein 1A [K10429]
- 134882034: microtubule-associated protein 1S-like [K10429]
- 134868426: SWI/SNF-related matrix-associated actin-dependent regulator of chromatin subfamily B member 1-like [K11648]
- smarcb1a (134873654): SWI/SNF-related matrix-associated actin-dependent regulator of chromatin subfamily B member 1-A [K11648]
- ranbp2 (134867177): E3 SUMO-protein ligase RanBP2 [K12172; EC 2.3.2.-]
- hgs (134878642): LOW QUALITY PROTEIN: hepatocyte growth factor-regulated tyrosine kinase substrate [K12182]
- tsg101a (134876127): tumor susceptibility 101a [K12183]
- 134867406: charged multivesicular body protein 4b [K12194]
- 134873759: charged multivesicular body protein 4b-like [K12194]
- 134882345: charged multivesicular body protein 4c [K12194]
- chmp6b (134871222): charged multivesicular body protein 6 [K12195]
- 134877719: charged multivesicular body protein 6-like [K12195]
- vps4b (134865929): vacuolar protein sorting-associated protein 4B isoform X1 [K12196]
- 134869476: vacuolar protein sorting-associated protein 4B-like [K12196]
- vps4a (134880523): vacuolar protein sorting-associated protein 4A [K12196]
- pdcd6ip (134875040): programmed cell death 6-interacting protein isoform X1 [K12200]
- xpo1b (134858802): LOW QUALITY PROTEIN: exportin-1 [K14290]
- xpo1a (134865185): exportin-1 [K14290]
- nup153 (134875328): nuclear pore complex protein Nup153 [K14296]
- 134862944: cleavage and polyadenylation specificity factor subunit 6/7 [K14398]
- cpsf6 (134878976): cleavage and polyadenylation specificity factor subunit 6/7 [K14398]
- 134883472: interferon-induced GTP-binding protein Mx-like [K14754]
- supt4h1 (134871680): transcription elongation factor SPT4 [K15171]
- supt5h (134879906): transcription elongation factor SPT5 [K15172]
- nelfa (134871969): negative elongation factor A [K15179]
- nelfb (134872925): negative elongation factor B [K15180]
- nelfcd (134882998): negative elongation factor C/D [K15181]
- aff4 (134871650): AF4/FMR2 family member 4 [K15185]
- mllt1a (134870111): protein ENL isoform X1 [K15187]
- mllt3 (134875781): LOW QUALITY PROTEIN: protein AF-9 [K15187]
- ccnt2b (134860957): cyclin T [K15188]
- ccnt1 (134864590): cyclin T [K15188]
- ccnt2a (134867018): cyclin T [K15188]
- tnpo3 (134878954): transportin-3 [K15436]
- 134863301: protein bicaudal D homolog 2-like isoform X1 [K18739]
- zgc:162200 (134863446): protein bicaudal D homolog 2 [K18739]
- bicd1a (134874433): protein bicaudal D homolog 1 isoform X1 [K18739]
- 134879519: LOW QUALITY PROTEIN: protein bicaudal D homolog 1-like [K18739]
- 134883325: LOW QUALITY PROTEIN: protein bicaudal D homolog 2-like [K18739]
- 134864609: deoxynucleoside triphosphate triphosphohydrolase SAMHD1 [K22544; EC 3.1.5.-]
- psip1a (134865068): PC4 and SFRS1 interacting protein 1a isoform X1 [K25057]
- serinc5 (134873510): serine incorporator 5 [K25655]
- serinc3 (134883332): serine incorporator 1 [K25661]
- fez1 (134871509): fasciculation and elongation protein zeta-1 [K25663]
- mdfic (134879530): MyoD family inhibitor domain-containing protein [K27688]

The pathway described above: Viral life cycle - HIV-1 - Eleginops maclovinus (Patagonian blennie)
KEGG pathway emac03250
Class: Genetic Information Processing > Information processing in viruses
